DNA replication in Luteibacter rhizovicinus

Class: Genetic information processing. Proteins placed by automatic annotation (unreviewed entries).

Member: ribonucleoside-diphosphate reductase (EC 1.17.4.1). Genes: EC912_10768 (A0A4R3YJM4), EC912_10769 (A0A4R3YJU5)
  a 2'-deoxyribonucleoside 5'-diphosphate + [thioredoxin]-disulfide + H2O = a ribonucleoside 5'-diphosphate + [thioredoxin]-dithiol [RHEA:23252]
